L-methionine biosynthesis via de novo pathway in Pseudomonas brassicae

Class: Amino-acid biosynthesis. Proteins placed by automatic annotation (unreviewed entries).

Sub-pathway: L-homoserine from L-aspartate
Step 1 of 3: aspartate kinase (EC 2.7.2.4). Genes: G3436_12790 (A0A6B3NW65)
  L-aspartate + ATP = 4-phospho-L-aspartate + ADP [RHEA:23776]
Step 2 of 3: aspartate-semialdehyde dehydrogenase (EC 1.2.1.11). Genes: asd (G3436_15885, A0A6B3NXS0)
  L-aspartate 4-semialdehyde + phosphate + NADP(+) = 4-phospho-L-aspartate + NADPH + H(+) [RHEA:24284]
Step 3 of 3: homoserine dehydrogenase (EC 1.1.1.3). Genes: G3436_13955 (A0A6B3NSS9)
  L-homoserine + NAD(+) = L-aspartate 4-semialdehyde + NADH + H(+) [RHEA:15757]

Sub-pathway: O-succinyl-L-homoserine from L-homoserine
Step 1 of 1: homoserine O-succinyltransferase (EC 2.3.1.46). Genes: metXS (G3436_21855, A0A6B3P0T9)
  L-homoserine + succinyl-CoA = O-succinyl-L-homoserine + CoA [RHEA:22008]

Sub-pathway: L-homocysteine from O-succinyl-L-homoserine
Step 1 of 1. Genes: metZ (G3436_23665, A0A6B3P1K4)
  O-succinyl-L-homoserine + hydrogen sulfide = L-homocysteine + succinate [RHEA:27826]

Sub-pathway: L-methionine from L-homocysteine (MetH route)
Step 1 of 1: methionine synthase (EC 2.1.1.13). Genes: metH (G3436_14640, A0A6B3NT33)
  (6S)-5-methyl-5,6,7,8-tetrahydrofolate + L-homocysteine = (6S)-5,6,7,8-tetrahydrofolate + L-methionine [RHEA:11172]

Not placed at a step:
Other members. Genes: G3436_26380 (A0A6B3P2Z7)
